L-lysine biosynthesis via DAP pathway in Mycobacterium shimoidei

Class: Amino-acid biosynthesis. Proteins placed by automatic annotation (unreviewed entries).

Sub-pathway: (S)-tetrahydrodipicolinate from L-aspartate
Step 1 of 4: aspartate kinase (EC 2.7.2.4). Genes: MSP7336_01392 (A0A1E3TCQ1)
  L-aspartate + ATP = 4-phospho-L-aspartate + ADP [RHEA:23776]
Step 2 of 4: aspartate-semialdehyde dehydrogenase (EC 1.2.1.11). Genes: asd (MSP7336_01393, A0A375YWA2)
  L-aspartate 4-semialdehyde + phosphate + NADP(+) = 4-phospho-L-aspartate + NADPH + H(+) [RHEA:24284]
Step 3 of 4: 4-hydroxy-tetrahydrodipicolinate synthase (EC 4.3.3.7). Genes: dapA (MSP7336_04060, A0A1E3T2T7)
  L-aspartate 4-semialdehyde + pyruvate = (2S,4S)-4-hydroxy-2,3,4,5-tetrahydrodipicolinate + H2O + H(+) [RHEA:34171]
Step 4 of 4: 4-hydroxy-tetrahydrodipicolinate reductase (EC 1.17.1.8). Genes: dapB (MSP7336_04082, A0A375Z3U8)
  (S)-2,3,4,5-tetrahydrodipicolinate + NAD(+) + H2O = (2S,4S)-4-hydroxy-2,3,4,5-tetrahydrodipicolinate + NADH + H(+) [RHEA:35323]
  (S)-2,3,4,5-tetrahydrodipicolinate + NADP(+) + H2O = (2S,4S)-4-hydroxy-2,3,4,5-tetrahydrodipicolinate + NADPH + H(+) [RHEA:35331]

Sub-pathway: LL-2,6-diaminopimelate from (S)-tetrahydrodipicolinate (succinylase route)
Step 1 of 3: 2,3,4,5-tetrahydropyridine-2,6-dicarboxylate N-succinyltransferase (EC 2.3.1.117). Genes: dapD (MSP7336_02415, A0A1E3THV0)
  (S)-2,3,4,5-tetrahydrodipicolinate + succinyl-CoA + H2O = (S)-2-succinylamino-6-oxoheptanedioate + CoA [RHEA:17325]

Sub-pathway: DL-2,6-diaminopimelate from LL-2,6-diaminopimelate
Step 1 of 1: diaminopimelate epimerase (EC 5.1.1.7). Genes: dapF (MSP7336_04035, A0A375Z3U2)
  (2S,6S)-2,6-diaminopimelate = meso-2,6-diaminopimelate [RHEA:15393]

Sub-pathway: L-lysine from DL-2,6-diaminopimelate
Step 1 of 1: diaminopimelate decarboxylase (EC 4.1.1.20). Genes: lysA (MSP7336_02513, A0A375YZD3)
  meso-2,6-diaminopimelate + H(+) = L-lysine + CO2 [RHEA:15101]
